UMP biosynthesis via salvage pathway in Tistlia consotensis USBA 355

Class: Pyrimidine metabolism. Proteins placed by automatic annotation (unreviewed entries).

Sub-pathway: UMP from uracil
Step 1 of 1: uracil phosphoribosyltransferase (EC 2.4.2.9). Genes: upp (SAMN05428998_14727, A0A1Y6CVX0)
  UMP + diphosphate = 5-phospho-alpha-D-ribose 1-diphosphate + uracil [RHEA:13017]
